Cysteine Metabolism in Borrelia miyamotoi LB 2001
Subsystem of EMBL GEMs Borrelia miyamotoi LB 2001, a genome-scale metabolic model of Borrelia miyamotoi LB 2001. It holds 6 reactions and 4 genes.
The model file names no subsystems; reactions are grouped by the subsystem or pathway that their identifiers have in BiGG, VMH, KEGG or MetaCyc, so a group may be only a fragment of its pathway.

1. Cysteine synthase  Thiosulfate, EC 2.5.1.47, 2.5.1.49, 4.2.99.8
   O-Acetyl-L-serine + Reduced thioredoxin + Thiosulfate ⇌ Acetate + L-Cysteine + H+ + Sulfite + Oxidized thioredoxin  (cytosol)

2. Alanyl aminopeptidase (cys-gly), EC 3.4.13.18
   Cys-Gly + H2O → L-Cysteine + Glycine  (cytosol)
   Genes: WP_020954969.1

3. 3',5'-bisphosphate nucleotidase, EC 3.1.3.7
   H2O + Adenosine 3',5'-bisphosphate → AMP + Phosphate  (cytosol)

4. Sulfate adenyltransferase, EC 2.7.7.4
   ATP + GTP + H2O + Sulfate → Adenosine 5'-phosphosulfate + GDP + Phosphate + Diphosphate  (cytosol)
   Genes: tuf [WP_020954851_1]

5. Adenylyl-sulfate kinase, EC 2.7.1.25
   Adenosine 5'-phosphosulfate + ATP → ADP + H+ + 3'-Phosphoadenylyl sulfate  (cytosol)
   Genes: WP_020954747.1

6. O-acetyl-L-serine sulfhydrylase, EC 2.5.1.47
   O-Acetyl-L-serine + Thiosulfate → Acetate + S-Sulfo-L-cysteine  (cytosol)
   Genes: WP_020954679.1

Genes: WP_020954747.1, WP_020954969.1, tuf, WP_020954679.1